Heme O biosynthesis in Pedococcus dokdonensis

Class: Porphyrin-containing compound metabolism. Proteins placed by automatic annotation (unreviewed entries).

Sub-pathway: heme O from protoheme
Step 1 of 1: heme o synthase (EC 2.5.1.141). Genes: ctaB (SAMN04489867_1142, A0A1H0P5U4)
  heme b + (2E,6E)-farnesyl diphosphate + H2O = Fe(II)-heme o + diphosphate [RHEA:28070]
